Tetrahydrofolate biosynthesis in Pseudofrankia inefficax

Class: Cofactor biosynthesis. Proteins placed by automatic annotation (unreviewed entries).

Sub-pathway: 2-amino-4-hydroxy-6-hydroxymethyl-7,8-dihydropteridine diphosphate from 7,8-dihydroneopterin triphosphate
Step 3 of 4: dihydroneopterin aldolase (EC 4.1.2.25). Genes: FraEuI1c_0116 (E3J3K2)
  7,8-dihydroneopterin = 6-hydroxymethyl-7,8-dihydropterin + glycolaldehyde [RHEA:10540]
Step 4 of 4: 2-amino-4-hydroxy-6-hydroxymethyldihydropteridine diphosphokinase (EC 2.7.6.3). Genes: FraEuI1c_0117 (E3J3K3)
  6-hydroxymethyl-7,8-dihydropterin + ATP = (7,8-dihydropterin-6-yl)methyl diphosphate + AMP + H(+) [RHEA:11412]

Sub-pathway: 7,8-dihydrofolate from 2-amino-4-hydroxy-6-hydroxymethyl-7,8-dihydropteridine diphosphate and 4-aminobenzoate
Step 1 of 2: dihydropteroate synthase (EC 2.5.1.15). Genes: FraEuI1c_0115 (E3J3K1)
  (7,8-dihydropterin-6-yl)methyl diphosphate + 4-aminobenzoate = 7,8-dihydropteroate + diphosphate [RHEA:19949]

Not placed at a step:
Other members. Genes: FraEuI1c_0717 (E3ITN8)
